A KEGG organism pathway
Organism: Parabacteroides sp. CT06 (Prokaryotes > Bacteria > Bacteroidota > Parabacteroides)
Projected from a reference pathway through KEGG orthologs, so not all of it need apply to this organism.

[Reactions]
Anthraniloyl-CoA => 2-Methylquinolin-4-ol. Anthraniloyl-CoA + 2 Malonyl-CoA <=> 2-Methylquinolin-4-ol + 3 CO2 + 3 CoA (R12049, EC 2.3.1.-). Catalysed by acyl carrier protein: CI960_20380.
3-Phosphonopyruvate => Phosphonoacetaldehyde. 3-Phosphonopyruvate <=> Phosphonoacetaldehyde + CO2 (R04053, EC 4.1.1.82). Catalysed by phosphonopyruvate decarboxylase: aepY (CI960_12855).

[Compounds on the reference map, across all species]
ATP; Pyruvate; Acetyl-CoA; L-Glutamate; 2-Oxoglutarate; Oxaloacetate; L-Aspartate; FMN; L-Arginine; L-Serine; Phosphoenolpyruvate; L-Ornithine; L-Tyrosine; Malonyl-CoA; D-Fructose 6-phosphate; Nitrite; D-Glucose 6-phosphate; Anthranilate; Isopentenyl diphosphate; 3-Phospho-D-glycerate; Chorismate; Prephenate; D-Erythrose 4-phosphate; Geranylgeranyl diphosphate; L-Aspartate 4-semialdehyde; trans,trans-Farnesyl diphosphate; O-Acetyl-L-serine; O-Phospho-L-serine; 3-(4-Hydroxyphenyl)pyruvate; Puromycin; Pentalenene; Anthraniloyl-CoA; 3-Phosphonopyruvate; Phosphonoacetaldehyde; L-2,3-Diaminopropanoate; N(omega)-Hydroxyarginine; 2-Hydroxyethylphosphonate; (S)-2-Hydroxypropylphosphonate; Fosfomycin; 3'-Keto-3'-deoxy-ATP; 3'-Keto-3'-deoxy-AMP; 3'-Amino-3'-deoxy-AMP; N6,N6,O-Tridemethylpuromycin-5'-phosphate; N-Acetyl-N6,N6,O-tridemethylpuromycin-5'-phosphate; N-Acetyl-N6,O-didemethylpuromycin-5'-phosphate; N-Acetyl-O-demethylpuromycin-5'-phosphate; N-Acetyl-O-demethylpuromycin; N-Acetylpuromycin; Hydroxyurea; Cycloserine; Fumagillin; Aurachin D; 3-Amino-4-hydroxybenzoate; Kanosamine; Kanosamine 6-phosphate; Terpentetriene; Terpentedienyl diphosphate; Pentalen-13-al; Pentalenolactone F; Pentalenolactone D; 1-Deoxy-11-oxopentalenate; Neopentalenolactone D; 1-Deoxy-11beta-hydroxypentalenate; 1-Deoxypentalenate; Pentalenate; Pentalenolactone; O-Ureido-L-serine; O-Ureido-D-serine; 3-Dehydro-D-glucose 6-phosphate; L-Dihydroanticapsin; L-Anticapsin; Bacilysin; 3-[(4R)-4-Hydroxycyclohexa-1,5-dien-1-yl]-2-oxopropanoate; N3-Fumaroyl-L-2,3-diaminopropanoate; Dapdiamide A; Dapdiamide B; Dapdiamide C; 3-{[(2E)-4-Amino-4-oxobut-2-enoyl]amino}-L-alanine; 3-[(1E,4R)-4-Hydroxycyclohex-2-en-1-ylidene]-2-oxopropanoate; (3E)-3-[(1R,5R,6S)-5-Hydroxy-7-oxabicyclo[4.1.0]heptan-2-ylidene]-2-oxopropanoate; 3-[(1R,2S,5R,6S)-5-Hydroxy-7-oxabicyclo[4.1.0]heptan-2-yl]-2-oxopropanoate; Terpentecin; Aurachin B; 4-Hydroxy-2-methyl-3-oxo-4-[(2E,6E)-farnesyl]-3,4-dihydroquinoline 1-oxide; Aurachin C; N-[(2S)-2-Amino-2-carboxyethyl]-L-glutamate; 8-Amino-8-demethylriboflavin; Roseoflavin; 8-Demethyl-8-(methylamino)riboflavin; 8-Demethyl-8-formylriboflavin 5'-phosphate; 8-Carboxy-8-demethylriboflavin 5'-phosphate; 8-Amino-8-demethylriboflavin 5'-phosphate; 2-Methylquinolin-4-ol; Aurachin B epoxide; Aurachin A; Cytidine 5'-{[hydroxy(2-hydroxyethyl)phosphonoyl]phosphate}; Cytidine 5'-({hydroxy[(S)-2-hydroxypropyl]phosphonoyl}phosphate); (2S)-2-Nitrobutanedioate; Cremeomycin; 3-Amino-2-hydroxy-4-methoxybenzoate; 3-Amino-2,4-dihydroxybenzoate; (+)-exo-beta-Bergamotene; Fumagillol; 5-Dehydrofumagillol; 5-Dehydro-6-demethoxyfumagillol; 5-Dehydro-6-demethoxy-6-hydroxyfumagillol; Prefumagillin; Dodecapentaenoyl-[acyl-carrier protein]

Name of this pathway: Biosynthesis of various antibiotics - Parabacteroides sp. CT06
KEGG pathway parc00998
Class: Metabolism > Biosynthesis of other secondary metabolites

[Drugs]
Puromycin (USAN)

[Related pathways]
Glycolysis / Gluconeogenesis; Citrate cycle (TCA cycle); Pentose phosphate pathway; Arginine biosynthesis; Alanine, aspartate and glutamate metabolism; Glycine, serine and threonine metabolism; Phenylalanine, tyrosine and tryptophan biosynthesis; Phosphonate and phosphinate metabolism; Terpenoid backbone biosynthesis
